MapMan bin: RNA biosynthesis > RNA polymerase II-dependent transcription > transcription initiation > TFIIh basal transcription factor complex > CAK kinase module > cyclin-dependent kinase component
Species: Vaccinium macrocarpon
Database: MapMan bin assignment (PLAZA 5.0)
Identifier: 15.3.3.5.2.2
Parent bin: RNA biosynthesis > RNA polymerase II-dependent transcription > transcription initiation > TFIIh basal transcription factor complex > CAK kinase module

Genes assigned to this bin (2):
- vmacro23486
- vmacro17520
